Organism: Microbacterium lacticum. Proteins placed by automatic annotation (unreviewed entries).

Member: N-acetylmuramic acid 6-phosphate etherase (EC 4.2.1.126). Genes: murQ (FHX68_1980, A0A4Y3UQQ5)
  N-acetyl-D-muramate 6-phosphate + H2O = N-acetyl-D-glucosamine 6-phosphate + (R)-lactate [RHEA:26410]

Pathway: N-acetylmuramate degradation (amino-sugar metabolism) in Microbacterium lacticum.
